A pathway in Pan troglodytes.

Steps of the pathway (the order is not curated; it follows the arrows of the diagram):
1. TGFB3 stimulates TGFB1
2. TGFB3 stimulates TGFB2
3. TGFB3 stimulates (MAPK8, MAPK9, MAPK10)
4. TGFB3 stimulates STAT3
5. TGFB2 stimulates SMAD3
6. SMAD3 stimulates ENPP2
7. ENPP2 stimulates LPA
8. LPA stimulates RHO
9. RHO stimulates (FN1, CCN2, COL1A1, ACTA2)
10. (FN1, CCN2, COL1A1, ACTA2) stimulates Intraocular pressure
11. (MAPK8, MAPK9, MAPK10) stimulates ENPP2
12. STAT3 stimulates ENPP2
13. SIS3 inhibits SMAD3

Gene products (15): FN1, ENPP2, TGFB3, STAT3, LPA, RHO, MAPK8, MAPK9, MAPK10, CCN2, COL1A1, ACTA2, TGFB1, TGFB2, SMAD3

Pathway name: Fibrotic response of trabecular meshwork cells to TGFB3 and ENPP2 in aqueous humor
Pan troglodytes pathway, WikiPathways WP5545
This pathway was inferred from Homo sapiens pathway WP5545.gpml (WP5545_r139134) with a 93.0% conversion rate.
Classified as: transforming growth factor-beta signaling pathway; glaucoma; signaling pathway; trabecular meshwork cell

This pathway visualises the potential mechanisms of TGF-β3-mediated ENPP2 (or ATX) expression and fibrotic changes in HTM cells. This pathway was created using the PFOCR project, based on these results.

Diagram labels: JNK consists of 10 isoforms: JNK1 (4 isoforms)-> MAPK8 JNK2 (four isoforms)-> MAPK9 JNK3 (two isoforms)-> MAPK10
Notes on components:
- FN1: "Fibronectin" originally
- FN1: "Fibronectin exists as a protein dimer, consisting of two nearly identical monomers linked by a pair of disulfide bonds." Source: Wikipedia, https://en.wikipedia.org/wiki/Fibronectin
- ENPP2: alternative name: ATX
- TGFB3: OCR lexicon match: TGF-B3
- STAT3: OCR lexicon match: STAT3
- LPA: OCR lexicon match: LPA
- RHO: OCR lexicon match: RHO
- MAPK8: OCR lexicon match: JNK
- MAPK9: OCR lexicon match: JNK
- MAPK10: OCR lexicon match: JNK
- CCN2: alternative name: CTGF
- COL1A1: OCR lexicon match: COL1A1
- ACTA2: "α-SMA" originally
- TGFB1: OCR lexicon match: TGF-B1
- TGFB2: OCR lexicon match: TGF-B2
- SMAD3: OCR lexicon match: SMAD3
References:
- Liu M et al. (2022) Fibrotic Response of Human Trabecular Meshwork Cells to Transforming Growth Factor-Beta 3 and Autotaxin in Aqueous Humor. Biomolecules. PMID 36139071